# Phytohormone action > ethylene > perception and signal transduction > signal transducer EIN2 kinase (CTR1)

Organism: Actinidia chinensis
Source: MapMan bin assignment (PLAZA 5.0)

Genes assigned to this bin (3):
- Actinidia39883
- Actinidia10403
- Actinidia11333

Identifier: 11.5.2.5
Parent bin: Phytohormone action > ethylene > perception and signal transduction
